Organism: Sorghum bicolor

Inferred computationally, by protein orthology, from the curated rice pathway; names of forms and residue numbers follow that pathway's proteins.

Steps, following the curated links (steps without a link are placed after those that make their inputs):

Step 1: ornithine carbamoyltransferase
Equation: L-Cit + Pi -> L-Orn + CAP
Location: cytosol
Catalysed by: LOC8073861, ornithine carbamoyltransferase activity (EC 2.1.3.3)
Where:
  L-Cit = L-citrulline zwitterion
  L-Orn = L-ornithinium(1+)
  CAP = carbamoyl phosphate(2-)
Follows, from another pathway: Synthesis of L-Ornithine catalyzed by acetyltransferase; Synthesis of L-Ornithine catalyzed by deacetylase; arginase
Next: step 2
Leads on, in another pathway, to: ornithine aminotransferase (L-glutamate-5-semialdehyde to L-ornithine)

Step 2: ornithine aminotransferase
Equation: L-Orn + 2OG -> L-Glu5S + L-Glu
Location: cytosol
Catalysed by: LOC8062211, L-ornithine transaminase activity (EC 2.6.1.13)
Where:
  2OG = 2-oxoglutarate(2-)
  L-Glu5S = L-glutamic 5-semialdehyde zwitterion
  L-Glu = L-glutamate(1-)
Follows, from another pathway: arginase; glutamate-5-semialdehyde dehydrogenase
Next: step 1
Leads on, in another pathway, to: ornithine carbamoyltransferase (L-ornithine to L-citrulline)

Step 3: pyrroline-5-carboxylate reductase
Equation: 1PYR-5COOH + NAD(P)H + H+ -> L-Pro + NAD(P)+
Location: cytosol
Catalysed by: LOC8081331, pyrroline-5-carboxylate reductase activity (EC 1.5.1.2)
Where:
  1PYR-5COOH = (S)-1-pyrroline-5-carboxylate
  NAD(P)H = any of NADH, NADPH
  L-Pro = L-proline zwitterion
  NAD(P)+ = any of NAD+, NADP+

Participating genes (3): LOC8062211, LOC8073861, LOC8081331

These steps make up the pathway: Proline biosynthesis V (from arginine)
Plant Reactome R-SBI-1119318; GO: L-proline biosynthetic process (GO:0055129)

Part of: Amino acid biosynthesis